Organism: Oryza alta
Source: MapMan bin assignment (PLAZA 5.0)

Genes assigned to this bin (2):
- GWHGAZTO048559
- GWHGAZTO097642

MapMan bin: Lipid metabolism > lipid droplet-associated activities > associated factor (LDIP)
Identifier: 5.9.6
Parent bin: Lipid metabolism > lipid droplet-associated activities
